Organism: Methylophaga nitratireducenticrescens. Proteins placed by automatic annotation (unreviewed entries).

Sub-pathway: D-fructose 6-phosphate from D-ribulose 5-phosphate and formaldehyde
Step 1 of 2: 3-hexulose-6-phosphate synthase (EC 4.1.2.43). Genes: Q7A_2498 (I1XLM8), Q7A_2501 (I1XLN1)
  D-ribulose 5-phosphate + formaldehyde = D-arabino-hex-3-ulose 6-phosphate [RHEA:25201]

Pathway: formaldehyde assimilation via RuMP pathway (one-carbon metabolism) in Methylophaga nitratireducenticrescens.
